Cellular respiration > oxidative phosphorylation > NADH dehydrogenase complex > module P (proton translocation) > component ND5/NQO12
Oryza sativa Japonica Group, MapMan bin assignment (MapMan store resource 541)

Identifier: 2.4.1.3.6
Parent bin: Cellular respiration > oxidative phosphorylation > NADH dehydrogenase complex > module P (proton translocation)

Genes assigned to this bin (1):
- q8hcr3|q8hcr3_orysj
